Organism: Novosphingobium kunmingense. Proteins placed by automatic annotation (unreviewed entries).

Sub-pathway: (S)-malate from isocitrate
Step 2 of 2: malate synthase (EC 2.3.3.9). Genes: glcB (B0I00_0032, A0A2N0I0X8)
  glyoxylate + acetyl-CoA + H2O = (S)-malate + CoA + H(+) [RHEA:18181]

Pathway: glyoxylate cycle (carbohydrate metabolism) in Novosphingobium kunmingense.
